L-rhamnose metabolism in Thalassospira alkalitolerans

Class: Carbohydrate metabolism. Proteins placed by automatic annotation (unreviewed entries).

Member: L-rhamnose mutarotase (EC 5.1.3.32). Genes: rhaM (TALK_03375, A0A1Y2LEJ3)
  alpha-L-rhamnose = beta-L-rhamnose [RHEA:25584]
